putrescine biosynthesis IV

Organism: Zea mays B73
Source: MaizeGDB_E2P2_B73 E2P2 pathway table (computationally predicted pathway/genome database)

Steps:
1. L-arginine + H+ => agmatine + CO2 (EC 4.1.1.19; ARGDECARBOX-RXN; location: periplasm (sensu Gram-negative Bacteria), cytosol)
   enzyme: arginine decarboxylase, encoded by Zm00001eb064440, Zm00001eb185400, Zm00001eb316480, Zm00001eb357680, Zm00001eb378210
2. H2O + L-arginine => urea + L-ornithine (EC 3.5.3.1; ARGINASE-RXN)
   enzyme: arginase, encoded by Zm00001eb418690
3. L-ornithine + H+ => putrescine + CO2 (EC 4.1.1.17; ORNDECARBOX-RXN)
   enzyme: ornithine decarboxylase, encoded by Zm00001eb114090, Zm00001eb319850, Zm00001eb331690
4. agmatine + H2O => putrescine + urea (EC 3.5.3.11; AGMATIN-RXN)
   no enzyme is linked to this step in the database
   follows step 1

Genes (9): Zm00001eb064440, Zm00001eb185400, Zm00001eb316480, Zm00001eb357680, Zm00001eb378210, Zm00001eb418690, Zm00001eb114090, Zm00001eb319850, Zm00001eb331690

Identifier: PWY-6305
Synonyms: putrescine biosynthesis in plants; ODC and ADC putrescine biosynthesis
Pathway class: Putrescine Biosynthesis
Evidence in the reference record: computational

Summary (from the reference record of this pathway):
This pathway produces the polyamine putrescine. This metabolite like other polyamines is cationic and may be involved in interactions with proteins, DNA and RNA molecules. It particpates in the developmental and physiological functions as well as in aiding regulatory processes. In plants polyamines are also known to be stress molecules [PMID 16531054]. The biosynthesis of putrescine in plants occurs via either the ornithine decarboxylase or arginine decarboxylase route, sometimes by both, unlike putrescine biosynthesis in microbes, where either one of these routes are exclusively followed. The pathway depicted here is one where the two routes are connected in plants. In tobacco, putrescine is a precursor of nicotine which is a powerful anti-herbivore toxin. Nicotine is induced by wounding or by elicitation by methyljasmonate treatment. The enzymes of this pathway are recruited during stress and characterized by high transcript accumulation during the stress periods [PMID 15322128]. Polyamines also accumulate in plant organs as conjugates of hydrocinnamate, formed by an amide bond. The polyamines are stored in organs in any one predominant form of the conjugated putrescine [PMID 8660289].
